DNA replication in Rickettsia asiatica

Class: Genetic information processing. Proteins placed by automatic annotation (unreviewed entries).

Member: ribonucleoside-diphosphate reductase (EC 1.17.4.1). Genes: RAS_05930 (A0A510G9V6), RAS_05900 (A0A510GIR5)
  a 2'-deoxyribonucleoside 5'-diphosphate + [thioredoxin]-disulfide + H2O = a ribonucleoside 5'-diphosphate + [thioredoxin]-dithiol [RHEA:23252]
